(R,R)-butane-2,3-diol biosynthesis in Trichoderma virens Gv29-8

Class: Polyol metabolism. Proteins placed by automatic annotation (unreviewed entries).

Sub-pathway: (R,R)-butane-2,3-diol from pyruvate
Step 2 of 3: acetolactate decarboxylase (EC 4.1.1.5). Genes: TRIVIDRAFT_179461 (G9MQ81)
  (2S)-2-acetolactate + H(+) = (R)-acetoin + CO2 [RHEA:21580]
